Protoporphyrin-IX biosynthesis in Schistocephalus solidus

Class: Porphyrin-containing compound metabolism. Proteins placed by automatic annotation (unreviewed entries).

Sub-pathway: 5-aminolevulinate from glycine
Step 1 of 1: 5-aminolevulinate synthase (EC 2.3.1.37). Genes: SSLN_LOCUS16812 (A0A183TK14)
  succinyl-CoA + glycine + H(+) = 5-aminolevulinate + CO2 + CoA [RHEA:12921]

Sub-pathway: coproporphyrinogen-III from 5-aminolevulinate
Step 1 of 4: porphobilinogen synthase (EC 4.2.1.24). Genes: SSLN_LOCUS14135 (A0A183TCD7)
  2 5-aminolevulinate = porphobilinogen + 2 H2O + H(+) [RHEA:24064]
Step 4 of 4: uroporphyrinogen decarboxylase (EC 4.1.1.37). Genes: SSLN_LOCUS8333 (A0A183SVT5)
  uroporphyrinogen III + 4 H(+) = coproporphyrinogen III + 4 CO2 [RHEA:19865]

Sub-pathway: protoporphyrin-IX from protoporphyrinogen-IX
Step 1 of 1: protoporphyrinogen oxidase (EC 1.3.3.4). Genes: SSLN_LOCUS13313 (A0A183TA15)
  protoporphyrinogen IX + 3 O2 = protoporphyrin IX + 3 H2O2 [RHEA:25576]

Not placed at a step:
Other members. Genes: SSLN_LOCUS4923 (A0A183SL25), SSLN_LOCUS13420 (A0A183TAC2)
